Organism: Ignicoccus islandicus DSM 13165. Proteins placed by automatic annotation (unreviewed entries).

Member: pyridoxal 5'-phosphate synthase (glutamine hydrolyzing) (EC 4.3.3.6). Genes: pdxS (EYM_04405, A0A0U3E1F6)
  aldehydo-D-ribose 5-phosphate + D-glyceraldehyde 3-phosphate + L-glutamine = pyridoxal 5'-phosphate + L-glutamate + phosphate + 3 H2O + H(+) [RHEA:31507]
Member: pyridoxal 5'-phosphate synthase (glutamine hydrolyzing) (EC 4.3.3.6); glutaminase (EC 3.5.1.2). Genes: pdxT (EYM_04130, A0A0U3E8N7)
  aldehydo-D-ribose 5-phosphate + D-glyceraldehyde 3-phosphate + L-glutamine = pyridoxal 5'-phosphate + L-glutamate + phosphate + 3 H2O + H(+) [RHEA:31507]
  L-glutamine + H2O = L-glutamate + NH4(+) [RHEA:15889]

Pathway: pyridoxal 5'-phosphate biosynthesis (cofactor biosynthesis) in Ignicoccus islandicus DSM 13165.
